A KEGG organism pathway
Organism: Candidatus Amoebophilus asiaticus (Prokaryotes > Bacteria > Bacteroidota > Amoebophilus)
Derived from the reference map by orthology, which does not show that the pathway is active here.

## Reactions
  Acetyl-CoA => Malonyl-CoA. ATP + Acetyl-CoA + HCO3- <=> ADP + Orthophosphate + Malonyl-CoA (R00742, EC 6.4.1.2). Catalysed by acetyl-CoA carboxylase, biotin carboxylase subunit: Aasi_0716; acetyl-CoA carboxylase carboxyl transferase subunit alpha: Aasi_0321; acetyl-CoA carboxylase carboxyl transferase subunit beta: Aasi_1431; acetyl-CoA carboxylase biotin carboxyl carrier protein: Aasi_0715.
  10-Formyltetrahydrofolate => 5,10-Methenyltetrahydrofolate. 5,10-Methenyltetrahydrofolate + H2O <=> 10-Formyltetrahydrofolate + H+ (R01655, EC 3.5.4.9). Catalysed by methylenetetrahydrofolate dehydrogenase (NADP+) / methenyltetrahydrofolate cyclohydrolase: Aasi_0928.
  5,10-Methenyltetrahydrofolate => 5,10-Methylenetetrahydrofolate. 5,10-Methylenetetrahydrofolate + NADP+ <=> 5,10-Methenyltetrahydrofolate + NADPH (R01220, EC 1.5.1.5). Catalysed by methylenetetrahydrofolate dehydrogenase (NADP+) / methenyltetrahydrofolate cyclohydrolase: Aasi_0928.

This pathway is Carbon fixation pathways in prokaryotes - Candidatus Amoebophilus asiaticus.
KEGG pathway aas00720
Class: Metabolism > Energy metabolism
